Nucleotide interconversion in Leclercia adecarboxylata ATCC 23216 NBRC 102595
Subsystem of AGORA2 Leclercia adecarboxylata ATCC 23216 NBRC 102595, a genome-scale metabolic model of Leclercia adecarboxylata ATCC 23216 NBRC 102595, version 2.01. It holds 66 reactions and 40 genes.
Reactions are grouped by the subsystem they have in other AGORA2 strains.

1. 2,3-Cyclic UMP 3-nucleotidohydrolase, EC 3.1.4.16
   2,3-cyclic UMP(1-) + H2O -> 3-UMP(2-) + H+  (cytoplasm)
   Genes: GLAD_RS08930

2. 2,3-Cyclic CMP 3-nucleotidohydrolase, EC 3.1.4.16
   2,3-Cyclic CMP + H2O -> 3-cmp + H+  (cytoplasm)
   Genes: GLAD_RS08930

3. 2,3-Cyclic AMP 3-nucleotidohydrolase, EC 3.1.4.16
   2,3-Cyclic AMP + H2O -> 3-AMP(2-) + H+  (cytoplasm)
   Genes: GLAD_RS08930

4. 2,3-Cyclic GMP 3-nucleotidohydrolase, EC 3.1.4.16
   2,3-Cyclic GMP + H2O -> 3-GMP + H+  (cytoplasm)
   Genes: GLAD_RS08930

5. Adenylate Kinase, EC 2.7.4.3
   AMP + ATP <-> 2 ADP  (cytoplasm)
   Genes: GLAD_RS06090

6. adenylate kinase (Inorganic triphosphate), EC 2.7.4.3
   AMP + triphosphate(5-) <-> ADP + Diphosphate  (cytoplasm)
   Genes: GLAD_RS06090

7. Adenylate Cyclase, EC 4.6.1.1
   ATP -> 3,5-cyclic AMP(1-) + Diphosphate  (cytoplasm)
   Genes: GLAD_RS14130 or GLAD_RS11775 or GLAD_RS11775 or GLAD_RS14130

8. ADPribose Diphosphatase, EC 3.6.1.13
   ADPribose + H2O -> AMP + 2 H+ + alpha-D-Ribose 5-phosphate  (cytoplasm)
   Genes: GLAD_RS14200

9. AMP nucleosidase, EC 3.2.2.4
   AMP + H2O -> Adenine + alpha-D-Ribose 5-phosphate  (cytoplasm)
   Genes: GLAD_RS18840

10. Purine-Nucleoside Phosphorylase (Adenosine), EC 2.4.2.1
   Adenosine + phosphate <-> Adenine + alpha-D-Ribose 1-phosphate  (cytoplasm)
   Genes: GLAD_RS08055

11. Purine-Nucleoside Phosphorylase (Xanthosine), EC 2.4.2.-, 2.4.2.1
   phosphate + xanthosine <-> alpha-D-Ribose 1-phosphate + Xanthine  (cytoplasm)
   Genes: GLAD_RS08055

12. Ap4A hydrolase, EC 3.6.1.41
   P(1),P(4)-bis(5-adenosyl) tetraphosphate(4-) + H2O -> 2 ADP + 2 H+  (cytoplasm)
   Genes: GLAD_RS07810

13. 3, 5-Bisphosphate Nucleotidase, EC 3.1.3.7, 3.1.3.97
   H2O + adenosine 3,5-bismonophosphate(4-) -> AMP + phosphate  (cytoplasm)
   Genes: GLAD_RS08925

14. ATPcytidine 5-Phosphotransferase, EC 2.7.1.213, 2.7.1.48
   ATP + Cytidine -> ADP + CMP + H+  (cytoplasm)
   Genes: GLAD_RS18550

15. cytidine kinase (GTP), EC 2.7.1.213, 2.7.1.48
   Cytidine + GTP -> CMP + GDP + H+  (cytoplasm)
   Genes: GLAD_RS18550

16. Cytidylate Kinase (CMP), EC 2.7.4.14, 2.7.4.25
   ATP + CMP <-> ADP + CDP  (cytoplasm)
   Genes: GLAD_RS03920

17. Nucleoside-Diphosphate Kinase (ATP:CDP), EC 2.7.4.6
   ATP + CDP <-> ADP + CTP  (cytoplasm)
   Genes: GLAD_RS16960

18. dCTP deaminase, EC 3.5.4.13
   CTP + H2O + H+ -> Ammonium + UTP  (cytoplasm)
   Genes: GLAD_RS18555

19. CTP Synthase (NH3), EC 6.3.4.2
   ATP + Ammonium + UTP -> ADP + CTP + 2 H+ + phosphate  (cytoplasm)
   Genes: GLAD_RS02570 or GLAD_RS15650

20. ribonucleoside-triphosphate reductase (CTP), EC 1.17.4.2
   CTP + Reduced thioredoxin -> dCTP + H2O + Oxidized thioredoxin  (cytoplasm)
   Genes: GLAD_RS08770

21. dCTP deaminase, EC 3.5.4.13
   dCTP + H2O + H+ -> dUTP + Ammonium  (cytoplasm)
   Genes: GLAD_RS18555

22. Nucleoside-Diphosphate Kinase (ATP:dUDP), EC 2.7.4.6
   ATP + dUDP <-> ADP + dUTP  (cytoplasm)
   Genes: GLAD_RS16960

23. Nucleoside-Diphosphate Kinase (ATP:dCDP), EC 2.7.4.6
   ATP + dCDP <-> ADP + dCTP  (cytoplasm)
   Genes: GLAD_RS16960

24. UTPcytidine 5-phosphotransferase, EC 2.7.1.48
   Cytidine + UTP -> CMP + H+ + UDP  (cytoplasm)
   Genes: GLAD_RS18550

25. Nucleoside-Diphosphate Kinase (ATP:UDP), EC 2.7.4.6
   ATP + UDP <-> ADP + UTP  (cytoplasm)
   Genes: GLAD_RS16960

26. ribonucleoside-triphosphate reductase (UTP), EC 1.17.4.2
   Reduced thioredoxin + UTP -> dUTP + H2O + Oxidized thioredoxin  (cytoplasm)
   Genes: GLAD_RS08770

27. Ribonucleoside-Diphosphate Reductase (CDP), EC 1.17.4.1
   CDP + Reduced thioredoxin -> dCDP + H2O + Oxidized thioredoxin  (cytoplasm)
   Genes: GLAD_RS17920 or (GLAD_RS16070 and GLAD_RS16080 and GLAD_RS16075) or GLAD_RS17925

28. Cytidylate Kinase (dCMP), EC 2.7.4.13, 2.7.4.14, 2.7.4.25
   ATP + dCMP <-> ADP + dCDP  (cytoplasm)
   Genes: GLAD_RS03920

29. Deoxyguanylate Kinase (dGMP:ATP), EC 2.7.4.12, 2.7.4.13, 2.7.4.8
   ATP + dGMP <-> ADP + dGDP  (cytoplasm)
   Genes: GLAD_RS09485 or GLAD_RS10470

30. Nucleoside-Diphosphate Kinase (ATP:dGDP), EC 2.7.4.6
   ATP + dGDP <-> ADP + dGTP  (cytoplasm)
   Genes: GLAD_RS16960

31. Deoxyuridine Kinase (ATP:Deoxyuridine), EC 2.7.1.145, 2.7.1.21
   ATP + Deoxyuridine -> ADP + dUMP + H+  (cytoplasm)
   Genes: GLAD_RS21040

32. Thymidylate Synthase, EC 2.1.1.45
   dUMP + 5,10-Methylenetetrahydrofolate -> 7,8-Dihydrofolate + dTMP  (cytoplasm)
   Genes: GLAD_RS15455

33. DTMP Kinase, EC 2.7.4.12, 2.7.4.13, 2.7.4.9
   ATP + dTMP -> ADP + dTDP  (cytoplasm)
   Genes: GLAD_RS03025

34. Nucleoside-Diphosphate Kinase (ATP:dTDP), EC 2.7.4.6
   ATP + dTDP <-> ADP + dTTP  (cytoplasm)
   Genes: GLAD_RS16960

35. Deoxyuridine Phosphorylase, EC 2.4.2.1, 2.4.2.2, 2.4.2.3, 2.4.2.4
   Deoxyuridine + phosphate <-> 2-Deoxy-D-ribose 1-phosphate + uracil  (cytoplasm)
   Genes: GLAD_RS08055

36. guanosine-5-triphosphate,3-diphosphate diphosphatase, EC 3.6.1.40
   Guanosine 3-diphosphate 5-triphosphate + H2O -> H+ + phosphate + Guanosine 3,5-bis(diphosphate)  (cytoplasm)
   Genes: GLAD_RS11655

37. guanosine-3,5-bis(diphosphate) 3-diphosphatase, EC 3.1.7.2
   H2O + Guanosine 3,5-bis(diphosphate) -> GDP + Diphosphate  (cytoplasm)
   Genes: GLAD_RS15640 or GLAD_RS10480

38. Inosine hydrolase, EC 3.2.2.8
   H2O + Inosine -> Hypoxanthine + D-ribose  (cytoplasm)
   Genes: GLAD_RS05350

39. hypoxanthine dehydrogenase, EC 1.17.1.4
   H2O + Hypoxanthine + NAD+ -> H+ + NADH + Xanthine  (cytoplasm)
   Genes: GLAD_RS06760

40. Nucleoside-Diphosphate Kinase (ATP:GDP), EC 2.7.4.6
   ATP + GDP <-> ADP + GTP  (cytoplasm)
   Genes: GLAD_RS16960

41. 5-Nucleotidase (dAMP), EC 3.1.3.5, 3.1.3.89
   dAMP(2-) + H2O -> 2-deoxyadenosine + phosphate  (cytoplasm)
   Genes: GLAD_RS06065

42. Deoxyadenosine Deaminase, EC 3.5.4.4
   2-deoxyadenosine + H2O + H+ -> Deoxyinosine + Ammonium  (cytoplasm)
   Genes: GLAD_RS01775

43. 5-Nucleotidase (AMP), EC 3.1.3.5
   AMP + H2O -> Adenosine + phosphate  (cytoplasm)
   Genes: GLAD_RS06065

44. 5-Nucleotidase (dGMP), EC 3.1.3.5, 3.1.3.89
   dGMP + H2O -> Deoxyguanosine + phosphate  (cytoplasm)
   Genes: GLAD_RS06065

45. Ribonucleoside-Diphosphate Reductase (ADP), EC 1.17.4.1
   ADP + Reduced thioredoxin -> dADP + H2O + Oxidized thioredoxin  (cytoplasm)
   Genes: GLAD_RS17920 or (GLAD_RS16080 and GLAD_RS16070 and GLAD_RS16075) or GLAD_RS17925

46. guanylate kinase (GMPdATP), EC 2.7.4.8
   dATP + GMP <-> dADP + GDP  (cytoplasm)
   Genes: GLAD_RS10470 or GLAD_RS09485

47. Nucleoside-Diphosphate Kinase (ATP:dADP), EC 2.7.4.6
   ATP + dADP <-> ADP + dATP  (cytoplasm)
   Genes: GLAD_RS16960

48. ATP:AMP Phosphotransferase Ec:2.7.4.11
   ATP + dAMP(2-) <-> ADP + dADP  (cytoplasm)
   Genes: GLAD_RS06090

49. Ribonucleoside-Diphosphate Reductase (GDP), EC 1.17.4.1
   GDP + Reduced thioredoxin -> dGDP + H2O + Oxidized thioredoxin  (cytoplasm)
   Genes: GLAD_RS17920 or (GLAD_RS16070 and GLAD_RS16080 and GLAD_RS16075) or GLAD_RS17925

50. Ribonucleoside-Diphosphate Reductase (UDP), EC 1.17.4.1
   Reduced thioredoxin + UDP -> dUDP + H2O + Oxidized thioredoxin  (cytoplasm)
   Genes: GLAD_RS17920 or (GLAD_RS16080 and GLAD_RS16070 and GLAD_RS16075) or GLAD_RS17925

51. ribonucleoside-triphosphate reductase (ATP), EC 1.17.4.2
   ATP + Reduced thioredoxin -> dATP + H2O + Oxidized thioredoxin  (cytoplasm)
   Genes: GLAD_RS08770

52. ribonucleoside-triphosphate reductase (GTP), EC 1.17.4.2
   GTP + Reduced thioredoxin -> dGTP + H2O + Oxidized thioredoxin  (cytoplasm)
   Genes: GLAD_RS08770

53. Sulfate Adenylyltransferase, EC 2.7.7.4
   ATP + H+ + sulfate -> 5-adenylyl sulfate(2-) + Diphosphate  (cytoplasm)
   Genes: GLAD_RS15710 or GLAD_RS15715

54. Adenylyl-Sulfate Kinase, EC 2.7.1.25
   5-adenylyl sulfate(2-) + ATP -> ADP + H+ + Phosphoadenosine phosphosulfate  (cytoplasm)
   Genes: GLAD_RS15720

55. Thymidine Kinase (ATP:Thymidine), EC 2.7.1.145, 2.7.1.21
   ATP + Thymidine -> ADP + dTMP + H+  (cytoplasm)
   Genes: GLAD_RS21040

56. Adenylosuccinate Synthase, EC 6.3.4.4
   L-aspartate + GTP + IMP -> N6-(1,2-Dicarboxyethyl)-AMP + GDP + 2 H+ + phosphate  (cytoplasm)
   Genes: GLAD_RS09105

57. ITPcytidine 5-phosphotransferase, EC 2.7.4.14
   Cytidine + ITP(3-) -> CMP + H+ + IDP(3-)  (cytoplasm)
   Genes: GLAD_RS03920

58. Nucleoside-Diphosphate Kinase (ATP:IDP), EC 2.7.4.6
   ATP + IDP(3-) <-> ADP + ITP(3-)  (cytoplasm)
   Genes: GLAD_RS16960

59. Guanylate Kinase (GMP:ATP), EC 2.7.4.8
   ATP + GMP <-> ADP + GDP  (cytoplasm)
   Genes: GLAD_RS10470 or GLAD_RS09485

60. GMP Reductase, EC 1.7.1.7
   GMP + 2 H+ + NADPH -> IMP + NADP+ + Ammonium  (cytoplasm)
   Genes: GLAD_RS07485

61. IMP Dehydrogenase, EC 1.1.1.205
   H2O + IMP + NAD+ -> H+ + NADH + Xanthosine 5-phosphate  (cytoplasm)
   Genes: GLAD_RS17035

62. 5-Nucleotidase (XMP), EC 3.1.3.5
   H2O + Xanthosine 5-phosphate -> phosphate + xanthosine  (cytoplasm)
   Genes: GLAD_RS06065

63. Xanthosine hydrolase, EC 3.2.2.8
   H2O + xanthosine -> D-ribose + Xanthine  (cytoplasm)
   Genes: GLAD_RS05350

64. Guanosine ribohydrolase, EC 3.2.2.1
   Guanosine + H2O -> Guanine + D-ribose  (cytoplasm)
   Genes: GLAD_RS05350

65. guanosine kinase, EC 2.7.1.73
   ATP + Guanosine -> ADP + GMP + H+  (cytoplasm)
   Genes: GLAD_RS06080

66. 5-Nucleotidase (GMP), EC 3.1.3.5
   GMP + H2O -> Guanosine + phosphate  (cytoplasm)
   Genes: GLAD_RS06065